N-acetylneuraminate degradation in Flavobacterium cutihirudinis

Class: Amino-sugar metabolism. Proteins placed by automatic annotation (unreviewed entries).

Sub-pathway: D-fructose 6-phosphate from N-acetylneuraminate
Step 5 of 5: glucosamine-6-phosphate deaminase (EC 3.5.99.6). Genes: nagB (BD847_2419, A0A3D9FS36)
  alpha-D-glucosamine 6-phosphate + H2O = beta-D-fructose 6-phosphate + NH4(+) [RHEA:12172]
